# Sulfur metabolism - Saccharothrix isguenensis
KEGG pathway sisg00920
Organism: Saccharothrix isguenensis (Prokaryotes > Bacteria > Actinomycetota > Saccharothrix)
The steps and any description are KEGG's general ones. This genome's genes are matched to them by orthology.
Only part of this genome's gene assignments is listed here.
Class: Metabolism > Energy metabolism

Reactions:
- Sulfate <=> Adenylyl sulfate. ATP + Sulfate <=> Diphosphate + Adenylyl sulfate (R00529, EC 2.7.7.4). Catalysed by sulfate adenylyltransferase subunit 2: cysD (ACRAKI_06930), cysD (ACRAKI_17070).
